One subsystem of Trichuris-muris-Bay-2023-iTMU798 (StochasticBiology/MROs), a genome-scale metabolic model of Trichuris muris: 4 reactions and 8 genes.
The model file names no subsystems; reactions are grouped by the subsystem or pathway that their identifiers have in BiGG, VMH, KEGG or MetaCyc, so a group may be only a fragment of its pathway.

- N-acetyl-D-glucosamine 6-phosphate ⇌ N-acetyl-alpha-D-glucosamine 1-phosphate in the cytosol. RHEA:23804 (EC 5.4.2.3), encoded by TMUE_3000014287. Rhea 23804; KEGG R08193.
- UTP + N-acetyl-alpha-D-glucosamine 1-phosphate + H(+) ⇌ UDP-N-acetyl-alpha-D-glucosamine + diphosphate in the cytosol. RHEA:13509 (EC 2.7.7.23), encoded by TMUE_3000011410. Rhea 13509; KEGG R00416.
- UDP-N-acetyl-alpha-D-glucosamine → chitin + UDP + H(+) in the cytosol. RHEA:16637 (EC 2.4.1.16), encoded by TMUE_1000002882. Rhea 16637; KEGG R02335.
- NADH + 2 [Fe(III)-cytochrome b5] ⇌ NAD(+) + H(+) + 2 [Fe(II)-cytochrome b5] in the cytosol. RHEA:46680 (EC 1.6.2.2), encoded by TMUE_1000002974 or TMUE_0000002214 or TMUE_2000007697 or TMUE_1000003455 or TMUE_1000002973. Rhea 46680; KEGG R00100; MetaNetX MNXR106388.

Subsystem: Amino sugar and nucleotide sugar metabolism